Organism: Ailuropoda melanoleuca. Proteins placed by automatic annotation (unreviewed entries).

Sub-pathway: pyridoxine 5'-phosphate from D-erythrose 4-phosphate
Step 3 of 5: phosphoserine transaminase (EC 2.6.1.52). Genes: ENSAMEG00000006898.2 (G1LK15)
  O-phospho-L-serine + 2-oxoglutarate = 3-phosphooxypyruvate + L-glutamate [RHEA:14329]

Pathway: pyridoxine 5'-phosphate biosynthesis (cofactor biosynthesis) in Ailuropoda melanoleuca.
